A KEGG organism pathway
Organism: Bacteroides eggerthii (Prokaryotes > Bacteria > Bacteroidota > Bacteroides)
Derived from the reference map by orthology, which does not show that the pathway is active here.

Reactions:
- L-Methionine => S-Adenosyl-L-methionine. Orthophosphate + Diphosphate + S-Adenosyl-L-methionine <=> ATP + L-Methionine + H2O (R00177, EC 2.5.1.6). Catalysed by S-adenosylmethionine synthetase: metK (INE88_01810).
- cis-beta-D-Glucosyl-2-hydroxycinnamate => cis-2-Hydroxycinnamate. cis-beta-D-Glucosyl-2-hydroxycinnamate + H2O <=> cis-2-Hydroxycinnamate + D-Glucose (R04998, EC 3.2.1.21). Catalysed by beta-glucosidase: INE88_00662, xyl3A_1 (INE88_01345), xyl3A_2 (INE88_01435), INE88_01448, INE88_01465, INE88_01576, xyl3A_3 (INE88_02115), INE88_03316, INE88_03317, xyl3A_4 (INE88_03320).

Name of this pathway: Biosynthesis of various plant secondary metabolites - Bacteroides eggerthii
KEGG pathway beg00999
Class: Metabolism > Biosynthesis of other secondary metabolites
